# Protein homeostasis > proteolysis > serine-type peptidase activities > mitochondrion Clp-type protease complex

Organism: Durio zibethinus
Source: MapMan bin assignment (PLAZA 5.0)

Protein homeostasis > proteolysis > serine-type peptidase activities > mitochondrion Clp-type protease complex > proteolytic component ClpP2 (3):
- Duzib068G0042
- Duzib084G0200
- Duzib205G0299

Protein homeostasis > proteolysis > serine-type peptidase activities > mitochondrion Clp-type protease complex > chaperone component ClpX (5):
Duzib084G0202, Duzib235G0151, Duzib068G1142, Duzib187G1494, Duzib205G0949

Identifier: 19.4.2.8
Parent bin: Protein homeostasis > proteolysis > serine-type peptidase activities
Child terms with annotated genes: Protein homeostasis > proteolysis > serine-type peptidase activities > mitochondrion Clp-type protease complex > proteolytic component ClpP2 (3); Protein homeostasis > proteolysis > serine-type peptidase activities > mitochondrion Clp-type protease complex > chaperone component ClpX (5)
